Phosphatidylglycerol biosynthesis in Paramagnetospirillum kuznetsovii

Class: Phospholipid metabolism. Proteins placed by automatic annotation (unreviewed entries).

Sub-pathway: phosphatidylglycerol from CDP-diacylglycerol
Step 2 of 2: phosphatidylglycerophosphatase (EC 3.1.3.27). Genes: CU669_08275 (A0A364NZZ5)
  a 1,2-diacyl-sn-glycero-3-phospho-(1'-sn-glycero-3'-phosphate) + H2O = a 1,2-diacyl-sn-glycero-3-phospho-(1'-sn-glycerol) + phosphate [RHEA:33751]
